Vesicle trafficking > Golgi-ER retrograde trafficking > protein cargo receptor activities > cargo receptor (ERV-B)
Quercus lobata, MapMan bin assignment (PLAZA 5.0)

Identifier: 22.2.2.2
Parent bin: Vesicle trafficking > Golgi-ER retrograde trafficking > protein cargo receptor activities

Genes assigned to this bin (1):
- LOC115987104 (Endoplasmic reticulum vesicle transporter protein)
